Coenzyme F0 biosynthesis in Kribbella antiqua

Class: Cofactor biosynthesis. Proteins placed by automatic annotation (unreviewed entries).

Member: 5-amino-6-(D-ribitylamino)uracil--L-tyrosine 4-hydroxyphenyl transferase (EC 2.5.1.147); 7,8-didemethyl-8-hydroxy-5-deazariboflavin synthase (EC 4.3.1.32). Genes: EV646_103121 (A0A4R2IU92)
  5-amino-6-(D-ribitylamino)uracil + L-tyrosine + S-adenosyl-L-methionine = 5-amino-5-(4-hydroxybenzyl)-6-(D-ribitylimino)-5,6-dihydrouracil + 2-iminoacetate + 5'-deoxyadenosine + L-methionine + H(+) [RHEA:55200]
  5-amino-5-(4-hydroxybenzyl)-6-(D-ribitylimino)-5,6-dihydrouracil + S-adenosyl-L-methionine = 7,8-didemethyl-8-hydroxy-5-deazariboflavin + 5'-deoxyadenosine + L-methionine + NH4(+) + H(+) [RHEA:55204]
